# Biosynthesis of various siderophores - Chryseobacterium capnotolerans
KEGG pathway ccao00975
Organism: Chryseobacterium capnotolerans (Prokaryotes > Bacteria > Bacteroidota > Chryseobacterium)
Derived from the reference map by orthology, which does not show that the pathway is active here.
Class: Metabolism > Biosynthesis of other secondary metabolites

Reactions:
  Cadaverine + FADH2 + Oxygen <=> N-Hydroxycadaverine + FAD + H2O (R13598, EC 1.14.13.-). Catalysed by putrescine/cadaverine/1,3-diaminopropane N-hydroxylase: H5J24_18810.
